# Endocrine and other factor-regulated calcium reabsorption - Meriones unguiculatus (Mongolian gerbil)
KEGG pathway mun04961
Organism: Meriones unguiculatus (Mongolian gerbil) (Eukaryotes > Animals > Mammals > Rodents)
Derived from the reference map by orthology, which does not show that the pathway is active here.
Class: Organismal Systems > Excretory system

Calcium (Ca2+) is essential for numerous physiological functions including intracellular signalling processes, neuronal excitability, muscle contraction and bone formation. Therefore, its homeostasis is finely maintained through the coordination of intestinal absorption, renal reabsorption, and bone resorption. In kidney, the late part of the distal convoluted tubule (DCT) and the connecting tubule (CNT) are the site of active Ca2+ transport and precisely regulate Ca2+ reabsorption. Following Ca2+ entry through TRPV5, Ca2+ bound to calbindin-D28K diffuses to the basolateral side, where it is extruded into the blood compartment through NCX1 and to a lesser extent PMCA1b. In the urinary compartment, both klotho and tissue kallikrein (TK) increase the apical abundance of TRPV5. In the blood compartment, PTH, 1,25(OH)2D3 and estrogen increase the transcription and protein expression of the luminal Ca2+ channels, calbindins, and the extrusion systems.

[Interactions and regulation (reference wiring, genes placed by orthology)]
- Pth activates Pth1r.
- Pth1r activates 110563608 [GNAS].
- 110563608 [GNAS] activates Adcy6/Adcy9.
- Adcy6/Adcy9 activates 3',5'-Cyclic AMP.
- 3',5'-Cyclic AMP activates Prkaca/Prkacb/110564555 [PKA].
- Prkaca/Prkacb/110564555 [PKA] activates Trpv5 by phosphorylation.
- Calcitriol binds Vdr.
- Vdr induces expression of Trpv5, Calb1 and Slc8a2/Slc8a1/Slc8a3.
- Estradiol-17beta binds Esr1.
- Esr1 induces expression of Trpv5, Calb1, Atp2b4 group (Atp2b4, Atp2b2, Atp2b1, Atp2b3) and Slc8a2/Slc8a1/Slc8a3.
- Rab11a binds Trpv5.
- Trpv5 binds Rab11a.
- Atp1a1 group (Atp1a1, Atp1a3, Atp1b4, Atp1b1, Atp1b2, Atp1b3, Fxyd2, 110556693 [ATP1A], 110556713 [ATP1A]) indirectly activates Slc8a2/Slc8a1/Slc8a3.
- 110539921 [KLK1_2]/110539925 [KLK1_2] activates Bdkrb2.
- Bdkrb2 activates Gnaq.
- Gnaq activates Plcb2 group (Plcb2, Plcb3, Plcb1, 110563159 [PLCB]).
- Plcb2 group activates Diacylglycerol.
- Diacylglycerol activates Prkca/Prkcb/Prkcg.
- Prkca/Prkcb/Prkcg activates Trpv5 by phosphorylation.
- Calcium cation binds Calb1.
- Calcium cation dissociates from Calb1.

[Genes]
- 110539921: prostate-specific antigen-like [K01325; EC 3.4.21.35]
- 110539925: kallikrein-1 [K01325; EC 3.4.21.35]
- Dnm1 (110560648): dynamin-1 isoform X9 [K01528; EC 3.6.5.5]
- Dnm3 (110564792): dynamin-3 isoform X1 [K01528; EC 3.6.5.5]
- Fxyd2 (110549094): sodium\/potassium-transporting ATPase subunit gamma isoform X1 [K01538]
- Atp1a1 (110555329): sodium/potassium-transporting ATPase subunit alpha-1 [K01539; EC 7.2.2.13]
- 110556693: sodium/potassium-transporting ATPase subunit alpha-4 [K01539; EC 7.2.2.13]
- 110556713: sodium/potassium-transporting ATPase subunit alpha-2 [K01539; EC 7.2.2.13]
- Atp1a3 (110566361): sodium/potassium-transporting ATPase subunit alpha-3 isoform X1 [K01539; EC 7.2.2.13]
- Atp1b4 (110543547): protein ATP1B4 isoform X1 [K01540]
- Atp1b1 (110549938): sodium/potassium-transporting ATPase subunit beta-1 [K01540]
- Atp1b2 (110555146): sodium/potassium-transporting ATPase subunit beta-2 [K01540]
- Atp1b3 (110555290): sodium/potassium-transporting ATPase subunit beta-3 isoform X1 [K01540]
- Prkca (110555335): protein kinase C alpha type [K02677; EC 2.7.11.13]
- Bdkrb2 (110555920): B2 bradykinin receptor isoform X1 [K03916]
- Prkaca (110545842): cAMP-dependent protein kinase catalytic subunit alpha isoform X1 [K04345; EC 2.7.11.11]
- Prkacb (110555016): cAMP-dependent protein kinase catalytic subunit beta isoform X1 [K04345; EC 2.7.11.11]
- 110564555: cGMP-dependent protein kinase 1 [K04345; EC 2.7.11.11]
- Pth1r (110554983): parathyroid hormone/parathyroid hormone-related peptide receptor isoform X2 [K04585]
- 110563608: guanine nucleotide-binding protein G(s) subunit alpha [K04632]
- Gnaq (110562511): guanine nucleotide-binding protein G(q) subunit alpha [K04634]
- Clta (110553817): clathrin light chain A isoform X1 [K04644]
- Cltb (110554061): clathrin light chain B isoform X1 [K04645]
- Cltc (110539811): clathrin heavy chain 1 isoform X2 [K04646]
- Trpv5 (110558950): transient receptor potential cation channel subfamily V member 5 [K04974]
- Pth (110562910): parathyroid hormone [K05261]
- Slc8a2 (110555211): sodium/calcium exchanger 2 isoform X1 [K05849]
- Slc8a1 (110559942): sodium/calcium exchanger 1 isoform X6 [K05849]
- Slc8a3 (110562967): sodium/calcium exchanger 3 isoform X1 [K05849]
- Atp2b4 (110546737): plasma membrane calcium-transporting ATPase 4 isoform X1 [K05850; EC 7.2.2.10]
- Atp2b2 (110548952): plasma membrane calcium-transporting ATPase 2 isoform X4 [K05850; EC 7.2.2.10]
- Atp2b1 (110552126): plasma membrane calcium-transporting ATPase 1 isoform X1 [K05850; EC 7.2.2.10]
- Atp2b3 (110560453): plasma membrane calcium-transporting ATPase 3 isoform X1 [K05850; EC 7.2.2.10]
- Plcb2 (110550598): 1-phosphatidylinositol 4,5-bisphosphate phosphodiesterase beta-2 isoform X1 [K05858; EC 3.1.4.11]
- Plcb3 (110551595): 1-phosphatidylinositol 4,5-bisphosphate phosphodiesterase beta-3 [K05858; EC 3.1.4.11]
- Plcb1 (110555720): 1-phosphatidylinositol 4,5-bisphosphate phosphodiesterase beta-1 isoform X1 [K05858; EC 3.1.4.11]
- 110563159: 1-phosphatidylinositol 4,5-bisphosphate phosphodiesterase beta-4 isoform X1 [K05858; EC 3.1.4.11]
- Rab11a (110558011): ras-related protein Rab-11A [K07904]
- Adcy6 (110559444): adenylate cyclase type 6 isoform X2 [K08046; EC 4.6.1.1]
- Adcy9 (110545944): adenylate cyclase type 9 isoform X1 [K08049; EC 4.6.1.1]
- Vdr (110546178): vitamin D3 receptor [K08539]
- Esr1 (110566125): estrogen receptor [K08550]
- Ap2a1 (110546776): AP-2 complex subunit alpha-1 isoform X2 [K11824]
- Ap2a2 (110553921): AP-2 complex subunit alpha-2 isoform X1 [K11824]
- Ap2b1 (110555673): AP-2 complex subunit beta isoform X1 [K11825]
- Ap2m1 (110549387): AP-2 complex subunit mu [K11826]
- Ap2s1 (110552651): AP-2 complex subunit sigma isoform X1 [K11827]
- Calb1 (110545059): calbindin [K14757]
- Prkcb (110559612): protein kinase C beta type isoform X1 [K19662; EC 2.7.11.13]
- Prkcg (110556016): protein kinase C gamma type [K19663; EC 2.7.11.13]
- Dnm2 (110552460): dynamin-2 isoform X5 [K23484; EC 3.6.5.5]
